Menaquinone biosynthesis in Microbacterium aerolatum

Class: Quinol/quinone metabolism. Proteins placed by automatic annotation (unreviewed entries).

Sub-pathway: menaquinol from 1,4-dihydroxy-2-naphthoate
Step 1 of 2: 1,4-dihydroxy-2-naphthoate polyprenyltransferase (EC 2.5.1.74). Genes: menA (MAE01_05200, A0A511AAW7)
  an all-trans-polyprenyl diphosphate + 1,4-dihydroxy-2-naphthoate + H(+) = a 2-demethylmenaquinol + CO2 + diphosphate [RHEA:26478]
Step 2 of 2: demethylmenaquinone methyltransferase (EC 2.1.1.163). Genes: menG (MAE01_05100, A0A511AAV8)
  a 2-demethylmenaquinol + S-adenosyl-L-methionine = a menaquinol + S-adenosyl-L-homocysteine + H(+) [RHEA:42640]

Not placed at a step:
Member: o-succinylbenzoate synthase (EC 4.2.1.113). Genes: menC (MAE01_14960, A0A511ADT8)
  (1R,6R)-6-hydroxy-2-succinyl-cyclohexa-2,4-diene-1-carboxylate = 2-succinylbenzoate + H2O [RHEA:10196]
Member: 2-succinyl-5-enolpyruvyl-6-hydroxy-3-cyclohexene-1-carboxylic-acid synthase (EC 2.2.1.9). Genes: menD (MAE01_05140, A0A511AAX5)
  isochorismate + 2-oxoglutarate + H(+) = 5-enolpyruvoyl-6-hydroxy-2-succinyl-cyclohex-3-ene-1-carboxylate + CO2 [RHEA:25593]
Member: 1,4-dihydroxy-2-naphthoyl-CoA synthase (EC 4.1.3.36). Genes: menB (MAE01_14920, A0A511AE74)
  2-succinylbenzoyl-CoA + H(+) = 1,4-dihydroxy-2-naphthoyl-CoA + H2O [RHEA:26562]
